AMP biosynthesis via salvage pathway in Arthrobacter terricola

Class: Purine metabolism. Proteins placed by automatic annotation (unreviewed entries).

Sub-pathway: AMP from ADP
Step 1 of 1: adenylate kinase (EC 2.7.4.3). Genes: adk (E1809_07860, A0A4R5KSA2), adk (E1809_00975, A0A4R5L0F2)
  AMP + ATP = 2 ADP [RHEA:12973]
